Dimethylallyl diphosphate biosynthesis in Patulibacter medicamentivorans

Class: Isoprenoid biosynthesis. Proteins placed by automatic annotation (unreviewed entries).

Sub-pathway: dimethylallyl diphosphate from (2E)-4-hydroxy-3-methylbutenyl diphosphate
Step 1 of 1: 4-hydroxy-3-methylbut-2-enyl diphosphate reductase (EC 1.17.7.4). Genes: ispH (PAI11_22160, H0E5W7)
  isopentenyl diphosphate + 2 oxidized [2Fe-2S]-[ferredoxin] + H2O = (2E)-4-hydroxy-3-methylbut-2-enyl diphosphate + 2 reduced [2Fe-2S]-[ferredoxin] + 2 H(+) [RHEA:24488]
  dimethylallyl diphosphate + 2 oxidized [2Fe-2S]-[ferredoxin] + H2O = (2E)-4-hydroxy-3-methylbut-2-enyl diphosphate + 2 reduced [2Fe-2S]-[ferredoxin] + 2 H(+) [RHEA:24825]
